One subsystem of AGORA2 Streptococcus thoraltensis DSM 12221, a genome-scale metabolic model of Streptococcus thoraltensis DSM 12221, version 2.01: 5 reactions and 6 genes.

reaction | equation | compartment | EC | gene rule | PMID
Ferroxidase | 4 Fe2+ + 4 H+ + O2 => 4 Fe3+ + 2 H2O | cytosol | 1.16.3.1 | g.29709.CDS.1120 | -
GTP diphosphokinase | ATP + GTP => AMP + Guanosine 3-diphosphate 5-triphosphate + H+ | cytosol | 2.7.6.5 | g.29709.CDS.1128 or (g.29709.CDS.1906 or g.29709.CDS.989) | -
5-Nucleotidase (dTMP) | H2O + NMN => phosphate + N-Ribosylnicotinamide | cytosol | 3.1.3.35, 3.1.3.5, 3.1.3.89 | g.29709.CDS.1335 | -
Riboflavin Kinase | ATP + Riboflavin => ADP + FMN + H+ | cytosol | 2.7.1.26 | 1123318.3.78_17_19.peg | -
FMN Adenylyltransferase | ATP + FMN + H+ => FAD + Diphosphate | cytosol | 2.7.7.2 | 1123318.3.78_17_19.peg | -

Genes: g.29709.CDS.1120, 1123318.3.78_17_19.peg, g.29709.CDS.1128, g.29709.CDS.1906, g.29709.CDS.989, g.29709.CDS.1335

Subsystem: Vitamin B2 metabolism